Carbohydrate metabolism > starch metabolism > degradation > phosphorylation
Avicennia marina, MapMan bin assignment (PLAZA 5.0)

Identifier: 3.2.3.1
Parent bin: Carbohydrate metabolism > starch metabolism > degradation
Child terms with annotated genes: Carbohydrate metabolism > starch metabolism > degradation > phosphorylation > glucan, water dikinase (GWD) (2); Carbohydrate metabolism > starch metabolism > degradation > phosphorylation > phosphoglucan, water dikinase (PWD) (1); Carbohydrate metabolism > starch metabolism > degradation > phosphorylation > dikinase regulator (ESV1) (1)

Carbohydrate metabolism > starch metabolism > degradation > phosphorylation > glucan, water dikinase (GWD) (2):
- MSTRG.577
- MSTRG.7915

Carbohydrate metabolism > starch metabolism > degradation > phosphorylation > phosphoglucan, water dikinase (PWD) (1):
- MSTRG.22434

Carbohydrate metabolism > starch metabolism > degradation > phosphorylation > dikinase regulator (ESV1) (1):
MSTRG.1111
